Organism: Saccharicrinis carchari. Proteins placed by automatic annotation (unreviewed entries).

Sub-pathway: (R)-pantoate from 3-methyl-2-oxobutanoate
Step 1 of 2: 3-methyl-2-oxobutanoate hydroxymethyltransferase (EC 2.1.2.11). Genes: panB (SAMN06265379_101127, A0A521AG76)
  (6R)-5,10-methylene-5,6,7,8-tetrahydrofolate + 3-methyl-2-oxobutanoate + H2O = 2-dehydropantoate + (6S)-5,6,7,8-tetrahydrofolate [RHEA:11824]
Step 2 of 2: 2-dehydropantoate 2-reductase (EC 1.1.1.169). Genes: SAMN06265379_101777 (A0A521B7S1)
  (R)-pantoate + NADP(+) = 2-dehydropantoate + NADPH + H(+) [RHEA:16233]

Sub-pathway: beta-alanine from L-aspartate
Step 1 of 1: aspartate 1-decarboxylase (EC 4.1.1.11). Genes: panD (SAMN06265379_103434, A0A521CSI9)
  L-aspartate + H(+) = beta-alanine + CO2 [RHEA:19497]

Sub-pathway: (R)-pantothenate from (R)-pantoate and beta-alanine
Step 1 of 1: pantoate--beta-alanine ligase (AMP-forming) (EC 6.3.2.1). Genes: panC (SAMN06265379_103435, A0A521CSC1)
  (R)-pantoate + beta-alanine + ATP = (R)-pantothenate + AMP + diphosphate + H(+) [RHEA:10912]

Pathway: (R)-pantothenate biosynthesis (cofactor biosynthesis) in Saccharicrinis carchari.
